Lysine metabolism in Alistipes sp HGB5
Subsystem of AGORA2 Alistipes sp HGB5, a genome-scale metabolic model of Alistipes sp HGB5, version 2.01. It holds 5 reactions and 4 genes.

- LL-2,6-Diaminoheptanedioate <=> meso-2,6-Diaminoheptanedioate in the cytosol. diaminopimelate epimerase (EC 5.1.1.7), encoded by HMPREF9720_RS02125.
- meso-2,6-Diaminoheptanedioate + proton => Carbon dioxide + L-lysine in the cytosol. diaminopimelate decarboxylase (EC 4.1.1.20), encoded by HMPREF9720_RS13600.
- L-lysine <=> (3S)-3,6-Diaminohexanoate in the cytosol. Lysine 2,3-aminomutase (EC 5.4.3.2), encoded by HMPREF9720_RS05075.
- L-2-Amino-6-oxopimelate => Water + proton + 2,3,4,5-Tetrahydrodipicolinate in the cytosol. L-2-Amino-6-oxopimelate conversion to 2,3,4,5-Tetrahydrodipicolinate (spontaneous), no gene assigned.
- Water + Succinyl-CoA + 2,3,4,5-Tetrahydrodipicolinate => Coenzyme A + N-Succinyl-2-L-amino-6-oxoheptanedioate in the cytosol. tetrahydrodipicolinate succinylase (EC 2.3.1.117), encoded by HMPREF9720_RS12095.

Genes: HMPREF9720_RS13600, HMPREF9720_RS02125, HMPREF9720_RS05075, HMPREF9720_RS12095